# Protein modification > N-linked glycosylation > oligosaccharyl transferase (OST) complex > OST4 component

Organism: Arabidopsis thaliana
Source: MapMan bin assignment (Mercator4 X4, Ensembl Plants 39)

Genes assigned to this bin (3):
- AT5G02502 (Oligosaccaryltransferase)
- AT3G12587 (Oligosaccaryltransferase)
- AT3G09455 (dolichyl-diphosphooligosaccharide-protein glycosyltransferase subunit)

Identifier: 18.1.5.4
Parent bin: Protein modification > N-linked glycosylation > oligosaccharyl transferase (OST) complex
